A KEGG organism pathway
Organism: Thermohahella caldifontis (Prokaryotes > Bacteria > other Gammaproteobacteria > Thermohahella)
The steps and any description are KEGG's general ones. This genome's genes are matched to them by orthology.
Only part of this genome's gene assignments is listed here.

## Reaction sequence 1 (genes listed for only part of it)
1) Pyruvate => (S)-2-Acetolactate. (S)-2-Acetolactate + CO2 <=> 2 Pyruvate (R00226, EC 2.2.1.6). Catalysed by acetolactate synthase I/II/III large subunit: AAIA72_16670; acetolactate synthase I/III small subunit: ilvN (AAIA72_16675).
2) (S)-2-Acetolactate <=> 3-Hydroxy-3-methyl-2-oxobutanoic acid (R05071, EC 1.1.1.86). Catalysed by ketol-acid reductoisomerase: ilvC (AAIA72_16680).
3) 3-Hydroxy-3-methyl-2-oxobutanoic acid <=> (R)-2,3-Dihydroxy-3-methylbutanoate. (R)-2,3-Dihydroxy-3-methylbutanoate + NADP+ <=> 3-Hydroxy-3-methyl-2-oxobutanoic acid + NADPH + H+ (R04440, EC 1.1.1.86). Catalysed by ketol-acid reductoisomerase: ilvC.
Alternative to steps 2-3: (S)-2-Acetolactate => (R)-2,3-Dihydroxy-3-methylbutanoate. (R)-2,3-Dihydroxy-3-methylbutanoate + NADP+ <=> (S)-2-Acetolactate + NADPH + H+ (R04439, EC 1.1.1.86). Catalysed by ketol-acid reductoisomerase: ilvC.
4) (R)-2,3-Dihydroxy-3-methylbutanoate => 3-Methyl-2-oxobutanoic acid. (R)-2,3-Dihydroxy-3-methylbutanoate <=> 3-Methyl-2-oxobutanoic acid + H2O (R04441, EC 4.2.1.9). Catalysed by dihydroxy-acid dehydratase: ilvD (AAIA72_00310).
5) 3-Methyl-2-oxobutanoic acid => L-Valine. Reaction R01214.
6) New starting compound: 2-Oxobutanoate => (S)-2-Aceto-2-hydroxybutanoate. Pyruvate + 2-Oxobutanoate <=> (S)-2-Aceto-2-hydroxybutanoate + CO2 (R08648, EC 2.2.1.6). Catalysed by acetolactate synthase I/II/III large subunit: AAIA72_16670; acetolactate synthase I/III small subunit: ilvN.
7) (S)-2-Aceto-2-hydroxybutanoate <=> (R)-3-Hydroxy-3-methyl-2-oxopentanoate (R05069, EC 1.1.1.86). Catalysed by ketol-acid reductoisomerase: ilvC.
8) (R)-3-Hydroxy-3-methyl-2-oxopentanoate <=> (R)-2,3-Dihydroxy-3-methylpentanoate. (R)-2,3-Dihydroxy-3-methylpentanoate + NADP+ <=> (R)-3-Hydroxy-3-methyl-2-oxopentanoate + NADPH + H+ (R05068, EC 1.1.1.86). Catalysed by ketol-acid reductoisomerase: ilvC.
9) (R)-2,3-Dihydroxy-3-methylpentanoate => (S)-3-Methyl-2-oxopentanoic acid. (R)-2,3-Dihydroxy-3-methylpentanoate <=> (S)-3-Methyl-2-oxopentanoic acid + H2O (R05070, EC 4.2.1.9). Catalysed by dihydroxy-acid dehydratase: ilvD.
10) (S)-3-Methyl-2-oxopentanoic acid => L-Isoleucine. Reaction R02199.

## Reaction sequence 2 (genes listed for only part of it)
1) 3-Methyl-2-oxobutanoic acid + Acetyl-CoA => alpha-Isopropylmalate. Reaction R01213.
2) alpha-Isopropylmalate <=> (2R,3S)-3-Isopropylmalate. alpha-Isopropylmalate <=> 2-Isopropylmaleate + H2O (R03968, EC 4.2.1.33). Catalysed by 3-isopropylmalate/(R)-2-methylmalate dehydratase large subunit: leuC (AAIA72_02580); 3-isopropylmalate/(R)-2-methylmalate dehydratase small subunit: leuD (AAIA72_02585). Then: (2R,3S)-3-Isopropylmalate <=> 2-Isopropylmaleate + H2O (R04001, EC 4.2.1.33). Catalysed by 3-isopropylmalate/(R)-2-methylmalate dehydratase large subunit: leuC; 3-isopropylmalate/(R)-2-methylmalate dehydratase small subunit: leuD.
3) (2R,3S)-3-Isopropylmalate => 4-Methyl-2-oxopentanoate. (2R,3S)-3-Isopropylmalate + NAD+ <=> (2S)-2-Isopropyl-3-oxosuccinate + NADH + H+ (R04426, EC 1.1.1.85). Catalysed by 3-isopropylmalate dehydrogenase: leuB (AAIA72_02590). Then: 4-Methyl-2-oxopentanoate + CO2 <=> (2S)-2-Isopropyl-3-oxosuccinate (R01652). Non-enzymatic.

## Reaction sequence 3 (genes listed for only part of it)
1) Pyruvate => (R)-2-Methylmalate. Reaction R07399.
2) (R)-2-Methylmalate => 2-Methylmaleate. (R)-2-Methylmalate <=> 2-Methylmaleate + H2O (R03896, EC 4.2.1.35). Catalysed by 3-isopropylmalate/(R)-2-methylmalate dehydratase large subunit: leuC; 3-isopropylmalate/(R)-2-methylmalate dehydratase small subunit: leuD.
3) 2-Methylmaleate => D-erythro-3-Methylmalate. 2-Methylmaleate + H2O <=> D-erythro-3-Methylmalate (R03898, EC 4.2.1.35). Catalysed by 3-isopropylmalate/(R)-2-methylmalate dehydratase large subunit: leuC; 3-isopropylmalate/(R)-2-methylmalate dehydratase small subunit: leuD.
4) D-erythro-3-Methylmalate => 2-Oxobutanoate. 2-Oxobutanoate + CO2 + NADH + H+ <=> D-erythro-3-Methylmalate + NAD+ (R00994, EC 1.1.1.85). Catalysed by 3-isopropylmalate dehydrogenase: leuB.

## Further reactions
3-Methyl-2-oxobutanoic acid <=> L-Valine. L-Valine + Pyruvate <=> 3-Methyl-2-oxobutanoic acid + L-Alanine (R01215, EC 2.6.1.66). Catalysed by alanine-synthesizing transaminase: AAIA72_04645.

This pathway is Valine, leucine and isoleucine biosynthesis - Thermohahella caldifontis.
KEGG pathway tcd00290
Class: Metabolism > Amino acid metabolism

## Modules complete in this genome
Valine/isoleucine biosynthesis, pyruvate => valine / 2-oxobutanoate => isoleucine (M00019)
Isoleucine biosynthesis, threonine => 2-oxobutanoate => isoleucine (M00570)
Leucine biosynthesis, 2-oxoisovalerate => 2-oxoisocaproate (M00432)
